MapMan bin: RNA biosynthesis > organelle machinery > RNA polymerase activities > plastid-encoded RNA polymerase (PEP) complex > essential co-factor components > component PAP4/FSD3
Species: Petunia axillaris
Database: MapMan bin assignment (PLAZA 5.0)
Identifier: 15.6.1.2.2.4
Parent bin: RNA biosynthesis > organelle machinery > RNA polymerase activities > plastid-encoded RNA polymerase (PEP) complex > essential co-factor components

Genes assigned to this bin (2):
- Peaxi162Scf00304g00829
- Peaxi162Scf01227g00032
